A KEGG organism pathway
Organism: Yersinia hibernica CFS1934 (Prokaryotes > Bacteria > Enterobacteria > Yersinia)
The steps and any description are KEGG's general ones. This genome's genes are matched to them by orthology.

Reactions:
* L-Aspartate => L-Asparagine. ATP + L-Aspartate + Ammonia <=> AMP + Diphosphate + L-Asparagine (R00483, EC 6.3.1.1). Catalysed by aspartate--ammonia ligase: D5F51_00015.
* L-Asparagine => L-Aspartate. L-Asparagine + H2O <=> L-Aspartate + Ammonia (R00485, EC 3.5.1.1). Catalysed by L-asparaginase: D5F51_09430, D5F51_06025.
* 3-Cyano-L-alanine => gamma-Glutamyl-beta-cyanoalanine. 3-Cyano-L-alanine + L-Glutamate <=> gamma-Glutamyl-beta-cyanoalanine + H2O (R03970, EC 2.3.2.2). Catalysed by gamma-glutamyltranspeptidase / glutathione hydrolase: ggt (D5F51_14000).
* 3-Aminopropiononitrile => gamma-Glutamyl-beta-aminopropiononitrile. 3-Aminopropiononitrile + L-Glutamate <=> gamma-Glutamyl-beta-aminopropiononitrile + H2O (R03971, EC 2.3.2.2). Catalysed by gamma-glutamyltranspeptidase / glutathione hydrolase: ggt.
* Glycine <=> L-Serine. 5,10-Methylenetetrahydrofolate + Glycine + H2O <=> Tetrahydrofolate + L-Serine (R00945, EC 2.1.2.1). Catalysed by glycine hydroxymethyltransferase: D5F51_16270.

Name of this pathway: Cyanoamino acid metabolism - Yersinia hibernica CFS1934
KEGG pathway yhi00460
Class: Metabolism > Metabolism of other amino acids
